D-erythroascorbate biosynthesis in Glonium stellatum

Class: Cofactor biosynthesis. Proteins placed by automatic annotation (unreviewed entries).

Sub-pathway: dehydro-D-arabinono-1,4-lactone from D-arabinose
Step 2 of 2: D-arabinono-1,4-lactone oxidase (EC 1.1.3.37). Genes: AOQ84DRAFT_384287 (A0A8E2FEB7)
  D-arabinono-1,4-lactone + O2 = dehydro-D-arabinono-1,4-lactone + H2O2 + H(+) [RHEA:23756]
